Carbohydrate-active enzymes of one genome, by CAZy family (locus or protein name [GenBank protein]).
Glycoside Hydrolases (GH) in 3 proteins; GlycosylTransferases (GT) in 25 proteins; Carbohydrate Esterases (CE) in 1 proteins; Carbohydrate-Binding Modules (CBM) in 1 proteins

GH23 (1): HW254_03640 [QOQ93351.1]
GH23+CBM50 (1): HW254_03925 [QOQ93405.1]
GH73 (1): HW254_00860 [QOQ92860.1]
GT2 (6): HW254_07035 [QOQ92519.1]; HW254_05440 [QOQ92241.1]; HW254_07045 [QOQ92521.1]; HW254_05595 [QOQ92269.1]; HW254_07030 [QOQ92518.1]; HW254_07025 [QOQ92517.1]
GT2+GT2 (1): HW254_05475 [QOQ92248.1]
GT4 (3): HW254_05435 [QOQ92240.1]; HW254_05425 (PglA) [QOQ92238.1]; HW254_05445 [QOQ92242.1]
GT8 (2): HW254_05590 [QOQ92268.1]; HW254_07005 [QOQ92513.1]
GT9 (2): HW254_05465 (WaaC) [QOQ92246.1]; HW254_05600 [QOQ92270.1]
GT19 (1): HW254_02325 [QOQ93118.1]
GT25 (1): HW254_06290 (fragment) [QOQ92391.1]
GT28 (1): HW254_02125 (MurG) [QOQ93082.1]
GT30 (1): HW254_04490 (WaaA) [QOQ92070.1]
GT51 (1): HW254_01690 [QOQ93011.1]
GT66 (1): HW254_05430 [QOQ92239.1]
GT107 (1): HW254_07305 [QOQ92563.1]
GT119 (2): HW254_05690 [QOQ92286.1]; HW254_02130 (FtsW) [QOQ93083.1]
GTnc (2): HW254_07300 [QOQ92562.1]; HW254_01305 (PseG) [QOQ92940.1]
CE11 (1): HW254_06745 [QOQ92470.1]

The entry described above is Campylobacter upsaliensis D6824.